Organism: Vagococcus vulneris. Proteins placed by automatic annotation (unreviewed entries).

Sub-pathway: malonyl-CoA from acetyl-CoA
Step 1 of 1: biotin carboxylase (EC 6.3.4.14). Genes: CBF37_04780 (A0A429ZZ49)
  N(6)-biotinyl-L-lysyl-[protein] + hydrogencarbonate + ATP = N(6)-carboxybiotinyl-L-lysyl-[protein] + ADP + phosphate + H(+) [RHEA:13501]
Step 1 of 1: acetyl-CoA carboxytransferase (EC 2.1.3.15). Genes: accD (CBF37_04775, A0A429ZZ44), CBF37_04770 (A0A429ZZ78)
  N(6)-carboxybiotinyl-L-lysyl-[protein] + acetyl-CoA = N(6)-biotinyl-L-lysyl-[protein] + malonyl-CoA [RHEA:54728]

Pathway: malonyl-CoA biosynthesis (lipid metabolism) in Vagococcus vulneris.
